# Selenocompound metabolism - Molothrus ater (brown-headed cowbird)
KEGG pathway mate00450
Organism: Molothrus ater (brown-headed cowbird) (Eukaryotes > Animals > Birds > Passeriformes)
Projected from a reference pathway through KEGG orthologs, so not all of it need apply to this organism.
Only part of this genome's gene assignments is listed here.
Class: Metabolism > Metabolism of other amino acids

## Reactions
* L-Selenocysteine => L-Alanine + Hydrogen selenide. L-Selenocysteine + Reduced acceptor <=> Hydrogen selenide + L-Alanine + Acceptor (R03599, EC 4.4.1.16). Catalysed by selenocysteine lyase: SCLY (118689952).
* Hydrogen selenide => Selenophosphoric acid. ATP + Hydrogen selenide + H2O <=> AMP + Selenophosphoric acid + Orthophosphate (R03595, EC 2.7.9.3). Catalysed by selenide, water dikinase: SEPHS1 (118697589), 118700930.
* O-Phosphoseryl-tRNA(Sec) + Selenophosphoric acid => L-Selenocysteinyl-tRNA(Sec). O-Phosphoseryl-tRNA(Sec) + Selenophosphoric acid + H2O <=> L-Selenocysteinyl-tRNA(Sec) + 2 Orthophosphate (R08224, EC 2.9.1.2). Catalysed by O-phospho-L-seryl-tRNASec:L-selenocysteinyl-tRNA synthase: SEPSECS (118686590).
* Se-Methyl-L-selenocysteine => Methaneselenol. Se-Methyl-L-selenocysteine + H2O <=> Pyruvate + Ammonia + Methaneselenol (R09366, EC 4.4.1.13). Catalysed by kynurenine---oxoglutarate transaminase / cysteine-S-conjugate beta-lyase / glutamine---phenylpyruvate transaminase: KYAT3 (118689737).
* Se-Methyl-L-selenocysteine => Methylselenopyruvate. Se-Methyl-L-selenocysteine + 4-Methylthio-2-oxobutanoic acid <=> Methylselenopyruvate + L-Methionine (R09373, EC 2.6.1.-). Catalysed by kynurenine---oxoglutarate transaminase / cysteine-S-conjugate beta-lyase / glutamine---phenylpyruvate transaminase: KYAT3.
* L-Selenocystathionine => Selenohomocysteine. L-Selenocystathionine + H2O <=> Selenohomocysteine + Ammonia + Pyruvate (R04941, EC 4.4.1.13). Catalysed by kynurenine---oxoglutarate transaminase / cysteine-S-conjugate beta-lyase / glutamine---phenylpyruvate transaminase: KYAT3.
* Selenite => Hydrogen selenide. Hydrogen selenide + 3 NADP+ + 3 H2O <=> Selenite + 3 NADPH + 5 H+ (R03596, EC 1.8.1.9). Catalysed by thioredoxin reductase (NADPH): TXNRD3 (118691637), TXNRD2 (118692922), TXNRD1 (118697938).
* Methylselenic acid => Methaneselenol. 2 NADPH + 2 H+ + Methylselenic acid <=> 2 NADP+ + 2 H2O + Methaneselenol (R09372, EC 1.8.1.9). Catalysed by thioredoxin reductase (NADPH): TXNRD3, TXNRD2, TXNRD1.
